Organism: Cucumis sativus
Source: MapMan bin assignment (MapMan store resource 536)

Genes assigned to this bin (2):
- csav3_1g040720
- csav3_2g001290

MapMan bin: Amino acid metabolism > aspartate group amino acid biosynthesis > aspartate-derived amino acids > threonine > threonine synthase
Identifier: 4.2.2.7.1
Parent bin: Amino acid metabolism > aspartate group amino acid biosynthesis > aspartate-derived amino acids > threonine
